EMBL GEMs Colwellia marinimaniae MTCD1: Pentose phosphate pathway
Organism: Colwellia marinimaniae MTCD1
11 reactions and 10 genes.
The model file names no subsystems; reactions are grouped by the subsystem or pathway that their identifiers have in BiGG, VMH, KEGG or MetaCyc, so a group may be only a fragment of its pathway.

- D-Glucose 6-phosphate + NADP+ <-> 6-phospho-D-glucono-1,5-lactone + H+ + NADPH in the cytosol. Glucose 6-phosphate dehydrogenase (EC 1.1.1.49), encoded by WP_057181139.1.
- 6-phospho-D-glucono-1,5-lactone + H2O -> 6-Phospho-D-gluconate + H+ in the cytosol. 6-phosphogluconolactonase (EC 3.1.1.31), encoded by WP_057181138.1.
- 6-Phospho-D-gluconate -> 2-Dehydro-3-deoxy-D-gluconate 6-phosphate + H2O in the cytosol. 6-phosphogluconate dehydratase (EC 4.2.1.12), encoded by WP_057181137.1.
- 2-Dehydro-3-deoxy-D-gluconate 6-phosphate -> Glyceraldehyde 3-phosphate + Pyruvate in the cytosol. 2-dehydro-3-deoxy-phosphogluconate aldolase (EC 4.1.2.55), encoded by WP_057181136.1.
- Glyceraldehyde 3-phosphate + Sedoheptulose 7-phosphate <-> D-Erythrose 4-phosphate + D-Fructose 6-phosphate in the cytosol. Transaldolase (EC 2.2.1.2), encoded by WP_057181901.1.
- D-Erythrose 4-phosphate + D-Xylulose 5-phosphate <-> D-Fructose 6-phosphate + Glyceraldehyde 3-phosphate in the cytosol. Transketolase (EC 2.2.1.1), encoded by WP_057181807.1.
- Alpha-D-Ribose 5-phosphate + D-Xylulose 5-phosphate <-> Glyceraldehyde 3-phosphate + Sedoheptulose 7-phosphate in the cytosol. Transketolase (EC 2.2.1.1), encoded by WP_057181807.1.
- 6-Phospho-D-gluconate + NADP+ -> CO2 + NADPH + D-Ribulose 5-phosphate in the cytosol. Phosphogluconate dehydrogenase (EC 1.1.1.44), encoded by WP_057181082.1.
- D-Ribulose 5-phosphate <-> D-Xylulose 5-phosphate in the cytosol. Ribulose 5-phosphate 3-epimerase (EC 5.1.3.1), encoded by WP_057179503.1.
- Alpha-D-Ribose 5-phosphate <-> D-Ribulose 5-phosphate in the cytosol. Ribose-5-phosphate isomerase (EC 5.3.1.6), encoded by WP_057180261.1.
- D-Glucose 6-phosphate <-> Beta D glucose 6 phosphate in the cytosol. Glucose 6 phosphate isomerase (EC 5.3.1.9), encoded by WP_057179879.1.

Genes: WP_057181136.1, WP_057181137.1, WP_057181139.1, WP_057179879.1, WP_057181082.1, WP_057181138.1, WP_057179503.1, WP_057180261.1, WP_057181901.1, WP_057181807.1